A KEGG organism pathway
Organism: Bacillus inaquosorum (Prokaryotes > Bacteria > Bacilli > Bacillus)
Derived from the reference map by orthology, which does not show that the pathway is active here.

Genes
AN935_00690: preprotein translocase subunit SecY [K03076]
AN935_00510: preprotein translocase subunit SecE [K03073]
AN935_16950: preprotein translocase subunit SecG [K03075]
AN935_13525: preprotein translocase subunit SecD [K12257]
AN935_13550: preprotein translocase subunit YajC [K03210]
AN935_11790: OxaA precursor [K03217]
AN935_20925: OxaA precursor [K03217]
AN935_17750: preprotein translocase subunit SecA [K03070; EC 7.4.2.8]
AN935_08340: signal recognition particle [K03106; EC 3.6.5.4]
ffs (AN935_00070): signal recognition particle sRNA large type [K01983]
AN935_08325: signal recognition particle-docking protein FtsY [K03110]
AN935_01355: preprotein translocase subunit TatA [K03116]
AN935_03120: preprotein translocase subunit TatA [K03116]
AN935_09210: preprotein translocase subunit TatA [K03116]
AN935_01360: preprotein translocase subunit TatC [K03118]
AN935_03125: preprotein translocase subunit TatC [K03118]
AN935_05470: S26 family signal peptidase [K03100; EC 3.4.21.89]
AN935_07520: S26 family signal peptidase [K03100; EC 3.4.21.89]
AN935_11485: S26 family signal peptidase [K03100; EC 3.4.21.89]
AN935_08075: signal peptidase II [K03101; EC 3.4.23.36]
AN935_12180: S26 family signal peptidase [K13280; EC 3.4.21.89]

This pathway is Protein export - Bacillus inaquosorum.
KEGG pathway biq03060
Class: Genetic Information Processing > Folding, sorting and degradation
